Methylglyoxal degradation in Herpetotheres cachinnans

Class: Secondary metabolite metabolism. Proteins placed by automatic annotation (unreviewed entries).

Sub-pathway: (R)-lactate from methylglyoxal
Step 1 of 2: lactoylglutathione lyase (EC 4.4.1.5). Genes: Glo1 (HERCAC_R10752, A0A7L0G4C2)
  (R)-S-lactoylglutathione = methylglyoxal + glutathione [RHEA:19069]
